# D-Amino acid metabolism - Neomicrococcus aestuarii
KEGG pathway nae00470
Organism: Neomicrococcus aestuarii (Prokaryotes > Bacteria > Actinomycetota > Neomicrococcus)
Projected from a reference pathway through KEGG orthologs, so not all of it need apply to this organism.
Class: Metabolism > Metabolism of other amino acids

Reactions
D-Arginine => D-Ornithine. D-Arginine + H2O <=> D-Ornithine + Urea (R02458, EC 3.5.3.10). Catalysed by guanidinobutyrase / D-arginase: BHE16_05665.
L-Alanine <=> D-Alanine (R00401, EC 5.1.1.1). Catalysed by alanine racemase: BHE16_11645.
D-Glutamine => D-Glutamate. D-Glutamine + H2O <=> D-Glutamate + Ammonia (R01579, EC 3.5.1.2). Catalysed by phosphoribosylformylglycinamidine synthase subunit PurQ / glutaminase: BHE16_06750.
D-Glutamate => UDP-N-acetylmuramoyl-L-alanyl-D-glutamate. ATP + UDP-N-acetylmuramoyl-L-alanine + D-Glutamate <=> ADP + Orthophosphate + UDP-N-acetylmuramoyl-L-alanyl-D-glutamate (R02783, EC 6.3.2.9). Catalysed by UDP-N-acetylmuramoylalanine--D-glutamate ligase: murD (BHE16_00390).
L-Glutamate <=> D-Glutamate (R00260, EC 5.1.1.3). Catalysed by glutamate racemase: BHE16_01315.
LL-2,6-Diaminoheptanedioate <=> meso-2,6-Diaminoheptanedioate (R02735, EC 5.1.1.7). Catalysed by diaminopimelate epimerase: BHE16_03955.
meso-2,6-Diaminoheptanedioate => L-Lysine. meso-2,6-Diaminoheptanedioate <=> L-Lysine + CO2 (R00451, EC 4.1.1.20). Catalysed by diaminopimelate decarboxylase: BHE16_01150.

Other genes on the map
BHE16_01560: D-alanine--D-alanine ligase
BHE16_10100: glutaminase
